Siroheme biosynthesis in [Anoxybacillus] calidus

Class: Porphyrin-containing compound metabolism. Proteins placed by automatic annotation (unreviewed entries).

Sub-pathway: sirohydrochlorin from precorrin-2
Step 1 of 1: precorrin-2 dehydrogenase (EC 1.3.1.76). Genes: HNQ85_001387 (A0A7V9YZ42)
  precorrin-2 + NAD(+) = sirohydrochlorin + NADH + 2 H(+) [RHEA:15613]
